Chondroitin sulfate biosynthesis in Pipra filicauda

Class: Glycan metabolism. Proteins placed by automatic annotation (unreviewed entries).

Member: protein xylosyltransferase (EC 2.4.2.26). Genes: XYLT1 (A0A6J2IK90), XYLT2 (A0A6J2J061)
  L-seryl-[protein] + UDP-alpha-D-xylose = 3-O-(beta-D-xylosyl)-L-seryl-[protein] + UDP + H(+) [RHEA:50192]
